Pathway: RNA polymerase - Hathewaya histolytica
KEGG pathway hhw03020
Organism: Hathewaya histolytica (Prokaryotes > Bacteria > Clostridia > Hathewaya)
The steps and any description are KEGG's general ones. This genome's genes are matched to them by orthology.
Only part of this genome's gene assignments is listed here.
Class: Genetic Information Processing > Transcription

[Genes]
- rpoA (NCTC503_02411): DNA-directed RNA polymerase subunit alpha [K03040; EC 2.7.7.6]
- rpoB (NCTC503_02446): DNA-directed RNA polymerase subunit beta [K03043; EC 2.7.7.6]
- rpoC (NCTC503_02445): DNA-directed RNA polymerase subunit beta' [K03046; EC 2.7.7.6]
- rpoZ (NCTC503_01549): DNA-directed RNA polymerase subunit omega [K03060; EC 2.7.7.6]
